Phosphatidylethanolamine biosynthesis in Desulfolutivibrio sulfodismutans

Class: Phospholipid metabolism. Proteins placed by automatic annotation (unreviewed entries).

Sub-pathway: phosphatidylethanolamine from CDP-diacylglycerol
Step 2 of 2: phosphatidylserine decarboxylase (EC 4.1.1.65). Genes: psd (G3N56_17260, A0A7K3NRR2)
  a 1,2-diacyl-sn-glycero-3-phospho-L-serine + H(+) = a 1,2-diacyl-sn-glycero-3-phosphoethanolamine + CO2 [RHEA:20828]
